A KEGG organism pathway
Organism: Gallaecimonas kandeliae (Prokaryotes > Bacteria > Enterobacteria > Gallaecimonas)
The steps and any description are KEGG's general ones. This genome's genes are matched to them by orthology.

Reactions:
- L-Methionine => S-Adenosyl-L-methionine. Orthophosphate + Diphosphate + S-Adenosyl-L-methionine <=> ATP + L-Methionine + H2O (R00177, EC 2.5.1.6). Catalysed by S-adenosylmethionine synthetase: metK (PVT67_15950).
- 3-Dehydroshikimate => 3,5-Dehydroshikimate. 3-Dehydroshikimate + NADP+ <=> 3,5-Dehydroshikimate + NADPH + H+ (R12885, EC 1.1.1.25). Catalysed by shikimate dehydrogenase: aroE (PVT67_00135).

This pathway is Biosynthesis of various plant secondary metabolites - Gallaecimonas kandeliae.
KEGG pathway gkn00999
Class: Metabolism > Biosynthesis of other secondary metabolites
